Organism: Rattus norvegicus (translated from human by orthology)
Evidence: text mining, prediction, high-throughput screens or automatic expansion of pathway diagrams; not curated as such by hand

Text-mined or predicted regulation:
Sp1 (Transcription factor Sp1) induces transcription of [this gene product] [ExTRI; PMID 18811981]
Tp53 (Cellular tumor antigen p53) induces transcription of [this gene product] [ExTRI, PAZAR, DoRothEA confidence D; PMID 18811981]
Transcription factors without a cited paper, each regulates transcription of [this gene product]: A0A8I5ZMQ8, Egr1, Foxa1 [PAZAR, DoRothEA confidence D]

Target: A0A8I6A0Y4
Identifier: A0A8I6A0Y4